Ubiquinone biosynthesis in Frederiksenia canicola HPA 21

Genome GCF_011455495.1 (Gammaproteobacteria); 7 of 9 orthologous groups present.

- UbiC, Chorismate lyase (COG3161; EC 4.1.3.40): A4G17_RS03185 (WP_123957279.1, 173 aa)
- UbiA, 4-hydroxybenzoate polyprenyltransferase (COG0382; EC 2.5.1.39): A4G17_RS09150 (WP_123955895.1, 290 aa)
- UbiD, 3-polyprenyl-4-hydroxybenzoate decarboxylase catalytic subunit (COG0043; EC 4.1.1.98): A4G17_RS04475 (WP_123957261.1, 489 aa)
- UbiX, 3-polyprenyl-4-hydroxybenzoate decarboxylase partner subunit (COG0163; EC 2.5.1.129): A4G17_RS08480 (WP_123956017.1, 190 aa)
- UbiH, 2-polyprenyl-6-methoxyphenol hydroxylase (COG0654; EC 1.14.13.240): A4G17_RS02785 (WP_123957350.1, 389 aa), A4G17_RS05720 (WP_123956567.1, 396 aa), A4G17_RS09365 (WP_123955853.1, 394 aa)
- AarF, Probable protein kinase of UbiI (COG0661): A4G17_RS01085 (WP_123956833.1, 542 aa)
- UbiG, 2-polyprenyl-6-hydroxyphenol methylase (COG2227; EC 2.1.1.222): A4G17_RS08845 (WP_123955952.1, 237 aa)
Not found in this genome: COQ7 (COG2941), COQ4 (COG5031)
